Fanconi anemia pathway - Acanthaster planci (crown-of-thorns starfish)
KEGG pathway aplc03460
Organism: Acanthaster planci (crown-of-thorns starfish) (Eukaryotes > Animals > other Deuterostomes > Echinoderms)
Projected from a reference pathway through KEGG orthologs, so not all of it need apply to this organism.
Class: Genetic Information Processing > Replication and repair

Interactions and regulation (reference wiring, genes placed by orthology):
- Key: -> activation, -| inhibition, => induced expression, =| repressed expression, --- binding, -+- dissociation, ..> indirect effect, -/- lost interaction, ... state change.
- The complex of atrip + LOC110984731 phosphorylates fancm and fanca
- fancm --- 110980067 [FAAP24]; 110976602 [APITD1]/110980260 [STRA13]
- 110980067 [FAAP24] --- telo2
- telo2 -> LOC110984731

Genes:
- atrip (110974269): uncharacterized protein DDB_G0284459-like isoform X1 [K10905]
- LOC110984731 (110984731): serine/threonine-protein kinase ATR-like [K06640; EC 2.7.11.1]
- fancm (110979257): Fanconi anemia group M protein-like isoform X1 [K10896]
- 110980067: Fanconi anemia core complex-associated protein 24-like [K10898]
- 110976602: centromere protein S-like isoform X1 [K11511]
- 110980260: centromere protein X-like [K15360]
- telo2 (110980202): telomere length regulation protein TEL2 homolog [K11137]
- 110979201: transcription factor HES-4-B-like [K06054]
- 110979202: transcription factor HES-1-like [K06054]
- 110986529: transcription factor HES-4-B-like [K06054]
- 110974544: Fanconi anemia core complex-associated protein 100-like [K10993]
- fanca (110983320): Fanconi anemia group [K10888]
- 110989802: Fanconi anemia group [K10889]
- fancc (110985152): Fanconi anemia group [K10890]
